Organism: Adhaeribacter radiodurans. Proteins placed by automatic annotation (unreviewed entries).

Sub-pathway: L-lysine from L-alpha-aminoadipate (fungal route)
Step 3 of 3: saccharopine dehydrogenase (NAD(+), L-lysine-forming) (EC 1.5.1.7). Genes: HUW48_14875 (A0A7L7LA12)
  L-saccharopine + NAD(+) + H2O = L-lysine + 2-oxoglutarate + NADH + H(+) [RHEA:12440]

Pathway: L-lysine biosynthesis via AAA pathway (amino-acid biosynthesis) in Adhaeribacter radiodurans.
